Organism: Methylobacterium planeticum. Proteins placed by automatic annotation (unreviewed entries).

Sub-pathway: 2-oxobutanoate from L-threonine
Step 1 of 1: threonine ammonia-lyase (EC 4.3.1.19). Genes: ilvA (F6X51_01345, A0A6N6N0Z5)
  L-threonine = 2-oxobutanoate + NH4(+) [RHEA:22108]

Sub-pathway: L-isoleucine from 2-oxobutanoate
Step 1 of 4: acetolactate synthase (EC 2.2.1.6). Genes: F6X51_19330 (A0A6N6MJZ9), ilvN (F6X51_19335, A0A6N6MMW4)
  2 pyruvate + H(+) = (2S)-2-acetolactate + CO2 [RHEA:25249]
Step 2 of 4: ketol-acid reductoisomerase (NADP(+)) (EC 1.1.1.86); ketol-acid reductoisomerase [NAD(P)(+)] (EC 1.1.1.383). Genes: ilvC (F6X51_19345, A0A6N6MQF1)
  (2R)-2,3-dihydroxy-3-methylbutanoate + NADP(+) = (2S)-2-acetolactate + NADPH + H(+) [RHEA:22068]
  (2R,3R)-2,3-dihydroxy-3-methylpentanoate + NADP(+) = (S)-2-ethyl-2-hydroxy-3-oxobutanoate + NADPH + H(+) [RHEA:13493]
Step 3 of 4: dihydroxy-acid dehydratase (EC 4.2.1.9). Genes: ilvD (F6X51_13635, A0A6N6MRZ8)
  (2R)-2,3-dihydroxy-3-methylbutanoate = 3-methyl-2-oxobutanoate + H2O [RHEA:24809]
  (2R,3R)-2,3-dihydroxy-3-methylpentanoate = (S)-3-methyl-2-oxopentanoate + H2O [RHEA:27694]
Step 4 of 4: branched-chain-amino-acid transaminase (EC 2.6.1.42). Genes: ilvE (F6X51_10425, A0A6N6MR26)
  L-leucine + 2-oxoglutarate = 4-methyl-2-oxopentanoate + L-glutamate [RHEA:18321]
  L-valine + 2-oxoglutarate = 3-methyl-2-oxobutanoate + L-glutamate [RHEA:24813]
  L-isoleucine + 2-oxoglutarate = (S)-3-methyl-2-oxopentanoate + L-glutamate [RHEA:24801]

Pathway: L-isoleucine biosynthesis (amino-acid biosynthesis) in Methylobacterium planeticum.
